Gluconeogenesis in Devosia geojensis

Class: Carbohydrate biosynthesis. Proteins placed by automatic annotation (unreviewed entries).

Member: glucose-6-phosphate isomerase (EC 5.3.1.9). Genes: pgi (VE25_09365, A0A0F5FSZ2)
  alpha-D-glucose 6-phosphate = beta-D-fructose 6-phosphate [RHEA:11816]
Member: triose-phosphate isomerase (EC 5.3.1.1). Genes: tpiA (VE25_12880, A0A0F5FRA4)
  D-glyceraldehyde 3-phosphate = dihydroxyacetone phosphate [RHEA:18585]
Member: phosphoenolpyruvate carboxykinase (ATP) (EC 4.1.1.49). Genes: pckA (VE25_16600, A0A0F5FP89)
  oxaloacetate + ATP = phosphoenolpyruvate + ADP + CO2 [RHEA:18617]
Member: pyruvate carboxylase (EC 6.4.1.1). Genes: VE25_14560 (A0A0F5FQ39)
  hydrogencarbonate + pyruvate + ATP = oxaloacetate + ADP + phosphate + H(+) [RHEA:20844]
